L-proline biosynthesis in Aramus guarauna

Class: Amino-acid biosynthesis. Proteins placed by automatic annotation (unreviewed entries).

Sub-pathway: L-glutamate 5-semialdehyde from L-glutamate
Step 2 of 2: glutamate-5-semialdehyde dehydrogenase (EC 1.2.1.41); glutamate 5-kinase (EC 2.7.2.11). Genes: Aldh18a1 (ARAGUA_R05768, A0A7L1TGG7)
  L-glutamate 5-semialdehyde + phosphate + NADP(+) = L-glutamyl 5-phosphate + NADPH + H(+) [RHEA:19541]
  L-glutamate + ATP = L-glutamyl 5-phosphate + ADP [RHEA:14877]

Sub-pathway: L-glutamate 5-semialdehyde from L-ornithine
Step 1 of 1: ornithine aminotransferase (EC 2.6.1.13). Genes: Oat (ARAGUA_R06204, A0A7L1TK63)
  a 2-oxocarboxylate + L-ornithine = L-glutamate 5-semialdehyde + an L-alpha-amino acid [RHEA:13877]
  L-ornithine + 2-oxoglutarate = L-glutamate 5-semialdehyde + L-glutamate [RHEA:25160]

Sub-pathway: L-proline from L-glutamate 5-semialdehyde
Step 1 of 1: pyrroline-5-carboxylate reductase (EC 1.5.1.2). Genes: Pycr3 (ARAGUA_R14658, A0A7L1SNS4)
  L-proline + NAD(+) = (S)-1-pyrroline-5-carboxylate + NADH + 2 H(+) [RHEA:14105]
  L-proline + NADP(+) = (S)-1-pyrroline-5-carboxylate + NADPH + 2 H(+) [RHEA:14109]
Step 1 of 1: pyrroline-5-carboxylate reductase (EC 1.5.1.2). Genes: Pycr2 (ARAGUA_R09347, A0A7L1TCM8)
  L-proline + NADP(+) = (S)-1-pyrroline-5-carboxylate + NADPH + 2 H(+) [RHEA:14109]
  L-proline + NAD(+) = (S)-1-pyrroline-5-carboxylate + NADH + 2 H(+) [RHEA:14105]
